# Phenylalanine, tyrosine and tryptophan biosynthesis - Spinacia oleracea (spinach)
KEGG pathway soe00400
Organism: Spinacia oleracea (spinach) (Eukaryotes > Plants > Eudicots > Goosefoot family)
Projected from a reference pathway through KEGG orthologs, so not all of it need apply to this organism.
Class: Metabolism > Amino acid metabolism

Shikimate pathway, phosphoenolpyruvate + erythrose-4P => chorismate (module M00022, complete in this genome)
Step 1: Phosphoenolpyruvate + D-Erythrose 4-phosphate => 2-Dehydro-3-deoxy-D-arabino-heptonate 7-phosphate. Phosphoenolpyruvate + D-Erythrose 4-phosphate + H2O <=> 2-Dehydro-3-deoxy-D-arabino-heptonate 7-phosphate + Orthophosphate (R01826, EC 2.5.1.54). Catalysed by 3-deoxy-7-phosphoheptulonate synthase: 110802503, 110805446.
Step 2: 2-Dehydro-3-deoxy-D-arabino-heptonate 7-phosphate => 3-Dehydroquinate. 2-Dehydro-3-deoxy-D-arabino-heptonate 7-phosphate <=> 3-Dehydroquinate + Orthophosphate (R03083, EC 4.2.3.4). Catalysed by 3-dehydroquinate synthase: 110777640, 110790981.
Step 3: 3-Dehydroquinate <=> 3-Dehydroshikimate. 3-Dehydroquinate <=> 3-Dehydroshikimate + H2O (R03084, EC 4.2.1.10). Catalysed by 3-dehydroquinate dehydratase / shikimate dehydrogenase: 110790994.
Step 4: 3-Dehydroshikimate <=> Shikimate. Shikimate + NADP+ <=> 3-Dehydroshikimate + NADPH + H+ (R02413, EC 1.1.1.25). Catalysed by 3-dehydroquinate dehydratase / shikimate dehydrogenase: 110790994.
Step 5: Shikimate => Shikimate 3-phosphate. ATP + Shikimate <=> ADP + Shikimate 3-phosphate (R02412, EC 2.7.1.71). Catalysed by shikimate kinase: 110787250, 110791544.
Step 6: Shikimate 3-phosphate <=> 5-O-(1-Carboxyvinyl)-3-phosphoshikimate. Phosphoenolpyruvate + Shikimate 3-phosphate <=> Orthophosphate + 5-O-(1-Carboxyvinyl)-3-phosphoshikimate (R03460, EC 2.5.1.19). Catalysed by 3-phosphoshikimate 1-carboxyvinyltransferase: 110803111.
Step 7: 5-O-(1-Carboxyvinyl)-3-phosphoshikimate => Chorismate. 5-O-(1-Carboxyvinyl)-3-phosphoshikimate <=> Chorismate + Orthophosphate (R01714, EC 4.2.3.5). Catalysed by chorismate synthase: 110801949.

Tryptophan biosynthesis, chorismate => tryptophan (module M00023, complete in this genome)
Step 1: Chorismate => Anthranilate. Chorismate + Ammonia <=> Anthranilate + Pyruvate + H2O (R00985, EC 4.1.3.27). Catalysed by anthranilate synthase component I: 110803048, 110803056; anthranilate synthase component II: 110777602. Alternatively: Chorismate + L-Glutamine <=> Anthranilate + Pyruvate + L-Glutamate (R00986, EC 4.1.3.27). Catalysed by anthranilate synthase component I: 110803048, 110803056; anthranilate synthase component II: 110777602.
Step 2: Anthranilate <=> N-(5-Phospho-D-ribosyl)anthranilate. N-(5-Phospho-D-ribosyl)anthranilate + Diphosphate <=> Anthranilate + 5-Phospho-alpha-D-ribose 1-diphosphate (R01073, EC 2.4.2.18). Catalysed by anthranilate phosphoribosyltransferase: 110797038.
Step 3: N-(5-Phospho-D-ribosyl)anthranilate <=> 1-(2-Carboxyphenylamino)-1-deoxy-D-ribulose 5-phosphate (R03509, EC 5.3.1.24). Catalysed by phosphoribosylanthranilate isomerase: 110782910, 110801675.
Step 4: 1-(2-Carboxyphenylamino)-1-deoxy-D-ribulose 5-phosphate <=> Indoleglycerol phosphate. 1-(2-Carboxyphenylamino)-1-deoxy-D-ribulose 5-phosphate <=> Indoleglycerol phosphate + CO2 + H2O (R03508, EC 4.1.1.48). Catalysed by indole-3-glycerol phosphate synthase: 110786865, 110787463.
Step 5: Indoleglycerol phosphate <=> L-Tryptophan. L-Serine + Indoleglycerol phosphate <=> L-Tryptophan + D-Glyceraldehyde 3-phosphate + H2O (R02722, EC 4.2.1.20). Catalysed by tryptophan synthase alpha chain: 110783734; tryptophan synthase beta chain: 110793246, 110801923; tryptophan synthase beta chain: 110786842.

Phenylalanine biosynthesis, chorismate => arogenate => phenylalanine (module M00910, complete in this genome)
Step 1: Chorismate <=> Prephenate (R01715, EC 5.4.99.5). Catalysed by chorismate mutase: 110788537, 110803336.
Step 2: Prephenate => L-Arogenate. Oxaloacetate + L-Arogenate <=> L-Aspartate + Prephenate (R01731, EC 2.6.1.78). Catalysed by bifunctional aspartate aminotransferase and glutamate/aspartate-prephenate aminotransferase: 110797171. Alternatively: L-Arogenate + 2-Oxoglutarate <=> Prephenate + L-Glutamate (R07276, EC 2.6.1.79). Catalysed by bifunctional aspartate aminotransferase and glutamate/aspartate-prephenate aminotransferase: 110797171.
Step 3: L-Arogenate => L-Phenylalanine. L-Arogenate <=> L-Phenylalanine + H2O + CO2 (R00691, EC 4.2.1.51, 4.2.1.91). Catalysed by arogenate/prephenate dehydratase: 110778156, 110790170, 110790241.

Phenylalanine biosynthesis, chorismate => phenylpyruvate => phenylalanine (module M00024, partly present)
Step 1: Chorismate <=> Prephenate. Reaction R01715 (110788537, 110803336), as in step 1 of module M00910.
Step 2: Prephenate => Phenylpyruvate. Prephenate <=> Phenylpyruvate + H2O + CO2 (R01373, EC 4.2.1.51, 4.2.1.91). Catalysed by arogenate/prephenate dehydratase: 110778156, 110790170, 110790241.
Step 3: Phenylpyruvate <=> L-Phenylalanine. L-Phenylalanine + 2-Oxoglutarate <=> Phenylpyruvate + L-Glutamate (R00694, EC 2.6.1.1, 2.6.1.5, 2.6.1.9). Catalysed by aspartate aminotransferase, chloroplastic: 110798395; tyrosine aminotransferase: 110779131, 110782785, 110782786, 110791586; histidinol-phosphate aminotransferase: 110789957; aspartate aminotransferase, cytoplasmic: 110775134, 110801266; aspartate aminotransferase, mitochondrial: 110783747; bifunctional aspartate aminotransferase and glutamate/aspartate-prephenate aminotransferase: 110797171.

Further reactions
3-(4-Hydroxyphenyl)pyruvate <=> L-Tyrosine. L-Tyrosine + 2-Oxoglutarate <=> 3-(4-Hydroxyphenyl)pyruvate + L-Glutamate (R00734, EC 2.6.1.1, 2.6.1.5, 2.6.1.9). Catalysed by aspartate aminotransferase, chloroplastic: 110798395; tyrosine aminotransferase: 110779131, 110782785, 110782786, 110791586; histidinol-phosphate aminotransferase: 110789957; aspartate aminotransferase, cytoplasmic: 110775134, 110801266; aspartate aminotransferase, mitochondrial: 110783747; bifunctional aspartate aminotransferase and glutamate/aspartate-prephenate aminotransferase: 110797171.
L-Arogenate => L-Tyrosine. L-Arogenate + NADP+ <=> L-Tyrosine + CO2 + NADPH + H+ (R00733, EC 1.3.1.78). Catalysed by arogenate dehydrogenase (NADP+), plant: 110789416, 110789423.
Indoleglycerol phosphate <=> Indole. Indoleglycerol phosphate <=> Indole + D-Glyceraldehyde 3-phosphate (R02340, EC 4.2.1.20). Catalysed by tryptophan synthase alpha chain: 110783734; tryptophan synthase beta chain: 110793246, 110801923; tryptophan synthase beta chain: 110786842.
Indole => L-Tryptophan. L-Serine + Indole <=> L-Tryptophan + H2O (R00674, EC 4.2.1.20). Catalysed by tryptophan synthase alpha chain: 110783734; tryptophan synthase beta chain: 110793246, 110801923; tryptophan synthase beta chain: 110786842.

Compounds on the reference map, across all species
Phosphoenolpyruvate; L-Tryptophan; L-Phenylalanine; L-Tyrosine; Anthranilate; 5-Phospho-alpha-D-ribose 1-diphosphate; Phenylpyruvate; 3,4-Dihydroxybenzoate; Chorismate; Prephenate; D-Erythrose 4-phosphate; Quinate; D-Fructose 1,6-bisphosphate; L-Aspartate 4-semialdehyde; Indole; Shikimate; 3-Hydroxybenzoate; L-Arogenate; 3-Dehydroquinate; D-Fructose 1-phosphate; 3-(4-Hydroxyphenyl)pyruvate; 5-O-(1-Carboxyvinyl)-3-phosphoshikimate; 1-(2-Carboxyphenylamino)-1-deoxy-D-ribulose 5-phosphate; 3-Dehydroshikimate; Shikimate 3-phosphate; Indoleglycerol phosphate; N-(5-Phospho-D-ribosyl)anthranilate; 2-Dehydro-3-deoxy-D-arabino-heptonate 7-phosphate; 6-Deoxy-5-ketofructose 1-phosphate; 2-Amino-3,7-dideoxy-D-threo-hept-6-ulosonic acid; L-Homophenylalanine; 2-Oxo-4-phenylbutyric acid; 2-Benzylmalic acid; 3-Benzylmalic acid; (4R,5R)-4,5-Dihydroxycyclohexa-1(6),2-diene-1-carboxylate

Modules complete in this genome
Shikimate pathway, phosphoenolpyruvate + erythrose-4P => chorismate (M00022)
Tryptophan biosynthesis, chorismate => tryptophan (M00023)
Tyrosine biosynthesis, chorismate => arogenate => tyrosine (M00040)
Phenylalanine biosynthesis, chorismate => arogenate => phenylalanine (M00910)

Related pathways
Glycolysis / Gluconeogenesis; Pentose phosphate pathway; Ubiquinone and other terpenoid-quinone biosynthesis; Tyrosine metabolism; Phenylalanine metabolism; Tryptophan metabolism; Carbon fixation by Calvin cycle; Folate biosynthesis; Indole alkaloid biosynthesis; Phenylpropanoid biosynthesis; Isoquinoline alkaloid biosynthesis; Tropane, piperidine and pyridine alkaloid biosynthesis; Glucosinolate biosynthesis
